Pathway: Phenylalanine metabolism - Dactylosporangium fulvum
KEGG pathway dfu00360
Organism: Dactylosporangium fulvum (Prokaryotes > Bacteria > Actinomycetota > Dactylosporangium)
Genes are placed on KEGG's reference pathway by orthology. The organism may not use every step.
Class: Metabolism > Amino acid metabolism

Phenylacetate degradation, phenylaxetate => acetyl-CoA/succinyl-CoA (module M00878, partly present):
Step 1: Phenylacetic acid => Phenylacetyl-CoA. ATP + Phenylacetic acid + CoA <=> AMP + Diphosphate + Phenylacetyl-CoA (R02539, EC 6.2.1.30). Catalysed by phenylacetate-CoA ligase: paaF (Dfulv_26410).
Step 2: Phenylacetyl-CoA => 2-(1,2-Epoxy-1,2-dihydrophenyl)acetyl-CoA. Phenylacetyl-CoA + Oxygen + NADPH + H+ <=> 2-(1,2-Epoxy-1,2-dihydrophenyl)acetyl-CoA + H2O + NADP+ (R09838, EC 1.14.13.149). Catalysed by ring-1,2-phenylacetyl-CoA epoxidase subunit PaaA: paaA (Dfulv_00945); ring-1,2-phenylacetyl-CoA epoxidase subunit PaaB: paaB (Dfulv_00950); ring-1,2-phenylacetyl-CoA epoxidase subunit PaaC: paaC (Dfulv_00955); ring-1,2-phenylacetyl-CoA epoxidase subunit PaaD: paaJ (Dfulv_00960); ring-1,2-phenylacetyl-CoA epoxidase subunit PaaE: paaK (Dfulv_00965).
Step 3: 2-(1,2-Epoxy-1,2-dihydrophenyl)acetyl-CoA <=> 2-Oxepin-2(3H)-ylideneacetyl-CoA (R09837, EC 5.3.3.18). Catalysed by 2-(1,2-epoxy-1,2-dihydrophenyl)acetyl-CoA isomerase: Dfulv_04410, Dfulv_32410.
Step 4: 2-Oxepin-2(3H)-ylideneacetyl-CoA => 3-Oxo-5,6-dehydrosuberyl-CoA semialdehyde. Reaction R09836. No gene is listed for this step.
Step 5: 3-Oxo-5,6-dehydrosuberyl-CoA semialdehyde => 3-Oxo-5,6-dehydrosuberyl-CoA. Reaction R09820. No gene is listed for this step.
Step 6: 3-Oxo-5,6-dehydrosuberyl-CoA => 5-Carboxy-2-pentenoyl-CoA. 3-Oxo-5,6-dehydrosuberyl-CoA + CoA <=> 5-Carboxy-2-pentenoyl-CoA + Acetyl-CoA (R09839, EC 2.3.1.223). Catalysed by 2-(1,2-epoxy-1,2-dihydrophenyl)acetyl-CoA isomerase: Dfulv_04410, Dfulv_32410.
Step 7: 5-Carboxy-2-pentenoyl-CoA => (3S)-3-Hydroxyadipyl-CoA. 5-Carboxy-2-pentenoyl-CoA + H2O <=> (3S)-3-Hydroxyadipyl-CoA (R06942, EC 4.2.1.17). Catalysed by enoyl-CoA hydratase: Dfulv_07150.
Step 8: (3S)-3-Hydroxyadipyl-CoA => 3-Oxoadipyl-CoA. (3S)-3-Hydroxyadipyl-CoA + NAD+ <=> 3-Oxoadipyl-CoA + NADH + H+ (R06941, EC 1.1.1.157). Catalysed by 3-hydroxybutyryl-CoA dehydrogenase: Dfulv_06835, Dfulv_06920, Dfulv_14650.
Step 9: 3-Oxoadipyl-CoA => Succinyl-CoA. Reaction R00829. No gene is listed for this step.

Trans-cinnamate degradation, trans-cinnamate => acetyl-CoA (module M00545, partly present):
Step 1: trans-Cinnamate => cis-3-(3-Carboxyethenyl)-3,5-cyclohexadiene-1,2-diol. trans-Cinnamate + Oxygen + NADH + H+ <=> cis-3-(3-Carboxyethenyl)-3,5-cyclohexadiene-1,2-diol + NAD+ (R06783, EC 1.14.12.19). Catalysed by 3-phenylpropionate/trans-cinnamate dioxygenase ferredoxin reductase component: Dfulv_15245, Dfulv_20780, Dfulv_40800.
Step 2: cis-3-(3-Carboxyethenyl)-3,5-cyclohexadiene-1,2-diol => trans-2,3-Dihydroxycinnamate. Reaction R06785. No gene is listed for this step.
Step 3: From the substrate of step 1: trans-Cinnamate => trans-3-Hydroxycinnamate. Reaction R06781. No gene is listed for this step.
Step 4: trans-3-Hydroxycinnamate => trans-2,3-Dihydroxycinnamate. Reaction R06787. No gene is listed for this step.
Step 5: trans-2,3-Dihydroxycinnamate => 2-Hydroxy-6-ketononatrienedioate. Reaction R06788. No gene is listed for this step.
Step 6: 2-Hydroxy-6-ketononatrienedioate => 2-Hydroxy-2,4-pentadienoate. 2-Hydroxy-6-ketononatrienedioate + H2O <=> 2-Hydroxy-2,4-pentadienoate + Fumarate (R06789, EC 3.7.1.14). Catalysed by 2-hydroxy-6-oxonona-2,4-dienedioate hydrolase: Dfulv_20785.
Step 7: 2-Hydroxy-2,4-pentadienoate => 4-Hydroxy-2-oxopentanoate. 2-Hydroxy-2,4-pentadienoate + H2O <=> 4-Hydroxy-2-oxopentanoate (R02601, EC 4.2.1.80). Catalysed by 2-keto-4-pentenoate hydratase: Dfulv_20730, Dfulv_27730, Dfulv_33580.
Step 8: 4-Hydroxy-2-oxopentanoate => Acetaldehyde. Acetaldehyde + Pyruvate <=> 4-Hydroxy-2-oxopentanoate (R00750, EC 4.1.3.39). Catalysed by 4-hydroxy 2-oxovalerate aldolase: dmpG (Dfulv_20740), dmpG (Dfulv_27720), dmpG (Dfulv_33585).
Step 9: Acetaldehyde <=> Acetyl-CoA. Acetaldehyde + CoA + NAD+ <=> Acetyl-CoA + NADH + H+ (R00228, EC 1.2.1.10). Catalysed by acetaldehyde dehydrogenase: Dfulv_20735, Dfulv_27725, Dfulv_33590.

Further reactions:
  2-Hydroxy-6-oxonona-2,4-diene-1,9-dioate => Succinate + 2-Hydroxy-2,4-pentadienoate. 2-Hydroxy-2,4-pentadienoate + Succinate <=> 2-Hydroxy-6-oxonona-2,4-diene-1,9-dioate + H2O (R02603, EC 3.7.1.14). Catalysed by 2-hydroxy-6-oxonona-2,4-dienedioate hydrolase: Dfulv_20785.
  Phenylpropanoate => cis-3-(Carboxy-ethyl)-3,5-cyclo-hexadiene-1,2-diol. Phenylpropanoate + Oxygen + NADH + H+ <=> cis-3-(Carboxy-ethyl)-3,5-cyclo-hexadiene-1,2-diol + NAD+ (R06782, EC 1.14.12.19). Catalysed by 3-phenylpropionate/trans-cinnamate dioxygenase ferredoxin reductase component: Dfulv_15245, Dfulv_20780, Dfulv_40800.
  Phenylacetyl-CoA => Phenylacetic acid. Phenylacetyl-CoA + H2O <=> Phenylacetic acid + CoA (R09840, EC 3.1.2.-). Catalysed by acyl-CoA thioesterase: paaI (Dfulv_36405).
  Phenylpyruvate <=> L-Phenylalanine. L-Phenylalanine + 2-Oxoglutarate <=> Phenylpyruvate + L-Glutamate (R00694, EC 2.6.1.1, 2.6.1.9). Catalysed by aspartate aminotransferase: Dfulv_32930, Dfulv_34685; histidinol-phosphate aminotransferase: hisC (Dfulv_01475), Dfulv_14585, Dfulv_38800, cobC (Dfulv_41140).
  D-Phenylalanine => Phenylpyruvate. D-Phenylalanine + H2O + Quinone <=> Phenylpyruvate + Ammonia + Hydroquinone (R01374, EC 1.4.5.1). Catalysed by D-amino-acid dehydrogenase: Dfulv_31510.
  Phenylpyruvate => 2-Hydroxyphenylacetate. Phenylpyruvate + Oxygen <=> 2-Hydroxyphenylacetate + CO2 (R01372, EC 1.13.11.27). Catalysed by 4-hydroxyphenylpyruvate dioxygenase: hppD (Dfulv_01490).
  2-Phenylacetamide => Phenylacetic acid. 2-Phenylacetamide + H2O <=> Phenylacetic acid + Ammonia (R02540, EC 3.5.1.4). Catalysed by amidase: Dfulv_11200, Dfulv_22165, Dfulv_27895, Dfulv_43545.
  L-Phenylalanine => 2-Phenylacetamide. L-Phenylalanine + Oxygen <=> 2-Phenylacetamide + CO2 (R00698, EC 1.11.1.21). Catalysed by catalase-peroxidase: katG (Dfulv_23725), katG (Dfulv_32310).
